Dimethylallyl diphosphate biosynthesis in Nitrosopumilus oxyclinae

Class: Isoprenoid biosynthesis. Proteins placed by automatic annotation (unreviewed entries).

Other members. Genes: C5F49_01670 (A0A7D5R7K0)
